Purine biosynthesis in Marinicauda algicola RMAR8-3

Genome GCF_017161425.1 (Alphaproteobacteria); 16 of 20 orthologous groups present.

- PurF, Glutamine phosphoribosylpyrophosphate amidotransferase (COG0034; EC 2.4.2.14): JW792_RS04545 (WP_135996964.1, 488 aa)
- PurD, Phosphoribosylamine-glycine ligase (COG0151; EC 6.3.4.13): JW792_RS08330 (WP_135996163.1, 431 aa)
- PurN, Folate-dependent phosphoribosylglycinamide formyltransferase (COG0299; EC 2.1.2.2): JW792_RS01855 (WP_135994354.1, 219 aa)
- PurL1, Phosphoribosylformylglycinamidine (FGAM) synthase, synthetase domain (COG0046; EC 6.3.5.3): JW792_RS06860 (WP_135996437.1, 744 aa)
- PurL2, Phosphoribosylformylglycinamidine (FGAM) synthase, glutamine amidotransferase domain (COG0047; EC 6.3.5.3): JW792_RS06855 (WP_135996438.1, 221 aa)
- PurS, Phosphoribosylformylglycinamidine (FGAM) synthase, PurS subunit (COG1828; EC 6.3.5.3): JW792_RS06850 (WP_135996439.1, 80 aa)
- PurM, Phosphoribosylaminoimidazole (AIR) synthetase (COG0150; EC 6.3.3.1): JW792_RS01860 (WP_135994353.1, 343 aa)
- PurK, Phosphoribosylaminoimidazole carboxylase (NCAIR synthetase) (COG0026; EC 6.3.4.18): JW792_RS10975 (WP_135995803.1, 357 aa)
- PurE, Phosphoribosylcarboxyaminoimidazole (NCAIR) mutase (COG0041; EC 5.4.99.18): JW792_RS10970 (WP_135995804.1, 167 aa)
- PurC, Phosphoribosylaminoimidazole-succinocarboxamide (SAICAR) synthase (COG0152; EC 6.3.2.6): JW792_RS06845 (WP_135996440.1, 254 aa)
- PurB, Adenylosuccinate lyase (COG0015; EC 4.3.2.2): JW792_RS05830 (WP_135996528.1, 471 aa), JW792_RS06800 (WP_135996449.1, 434 aa)
- PurH, Phosphoribosylaminoimidazolecarboxamide formyltransferase (AICAR transformylase) (COG0138; EC 2.1.2.3): JW792_RS11905 (WP_135995632.1, 531 aa)
- PurA, Adenylosuccinate synthase (COG0104; EC 6.3.4.4): JW792_RS10240 (WP_135997248.1, 429 aa)
- GuaB, IMP dehydrogenase/GMP reductase (COG0516; EC 1.1.1.205): JW792_RS04210 (WP_135997442.1, 491 aa)
- GuaA1, GMP synthase, glutamine amidotransferase domain (COG0518; EC 6.3.5.2): JW792_RS04220 (WP_135997444.1, 523 aa), JW792_RS13945 (WP_135995186.1, 233 aa)
- GuaA2, GMP synthase, PP-ATPase domain/subunit (COG0519; EC 6.3.5.2): JW792_RS04220 (WP_135997444.1, 523 aa)
Not found in this genome: PurT (COG0027), PurU (COG0788), PurP (COG1759), PurO (COG3363)
